Organism: Collinsella aerofaciens C11, genome GCF_003856815.1 (Actinomycetota); 4 of 10 orthologous groups of one pathway present.

- PorA, Pyruvate:ferredoxin oxidoreductase or related 2-oxoacid:ferredoxin oxidoreductase, alpha subunit (COG0674; EC 1.2.7.1): CV096_RS01025 (WP_124785781.1, 1179 aa)
- PorB, Pyruvate:ferredoxin oxidoreductase or related 2-oxoacid:ferredoxin oxidoreductase, beta subunit (COG1013; EC 1.2.7.1): CV096_RS01025 (WP_124785781.1, 1179 aa)
- PorG, Pyruvate:ferredoxin oxidoreductase or related 2-oxoacid:ferredoxin oxidoreductase, gamma subunit (COG1014; EC 1.2.7.1): CV096_RS01025 (WP_124785781.1, 1179 aa)
- PflD, Pyruvate-formate lyase (COG1882; EC 2.3.1.54): CV096_RS08415 (WP_055252439.1, 83 aa), CV096_RS08420 (WP_117758359.1, 683 aa)
Not found in this genome: AcoB (COG0022), AceF (COG0508), AcoA (COG1071), PorD (COG1144), AceE (COG2609), PDC1 (COG3961)

Pathway or system: Pyruvate oxidation.
